sucrose degradation I

Organism: Sorghum bicolor
Source: SorghumCyc 1.0.1 (computationally predicted pathway/genome database)

Reactions in order:
1. a protein-Nτ-phospho-L-histidine + sucrose [extracellular space] => a protein histidine + sucrose-6-phosphate [cytosol] (EC 2.7.1.69; SUCROSEPHOSPHO-RXN)
   no enzyme is linked to this step in the database
2. H2O + sucrose-6-phosphate => β-D-glucose-6-phosphate + fructose (EC 3.2.1.26; 3.2.1.26-RXN)
   enzyme: beta-fructofuranosidase, insoluble isoenzyme 1 precursor, putative, expressed, encoded by Sb03g047060.1 (SB03G047060.1), Sb01g008910.1 (SB01G008910.1), Sb0067s002010.1 (SB0067S002010.1), Sb0067s002110.1 (SB0067S002110.1), Sb0067s002130.1 (SB0067S002130.1), Sb0067s002240.1 (SB0067S002240.1), Sb06g023760.1 (SB06G023760.1), Sb06g031910.1 (SB06G031910.1), Sb06g031920.1 (SB06G031920.1), Sb06g031930.1 (SB06G031930.1), Sb04g000620.1 (SB04G000620.1), Sb04g021810.1 (SB04G021810.1), Sb04g021810.2 (SB04G021810.2), Sb04g021810.3 (SB04G021810.3)
   enzyme: beta-fructofuranosidase, encoded by Sb05g004770.1 (SB05G004770.1), Sb04g029440.1 (SB04G029440.1), Sb04g022350.1 (SB04G022350.1), Sb04g021550.1 (SB04G021550.1), Sb04g002180.1 (SB04G002180.1), Sb03g013420.1 (SB03G013420.1), Sb01g037120.1 (SB01G037120.1)
3. fructose + ATP => fructose-6-phosphate + ADP (EC 2.7.1.4; FRUCTOKINASE-RXN)
   enzyme: unnamed (annotated "P121-PWY"), encoded by Sb03g008810.1 (SB03G008810.1), Sb03g030470.1 (SB03G030470.1), Sb03g042460.1 (SB03G042460.1), Sb01g046230.1 (SB01G046230.1), Sb07g001320.1 (SB07G001320.1), Sb07g001320.2 (SB07G001320.2), Sb07g001320.3 (SB07G001320.3)
   enzyme: fructokinase-2, putative, expressed, encoded by Sb10g008280.1 (SB10G008280.1)

Genes (29): Sb03g047060.1, Sb01g008910.1, Sb05g004770.1, Sb04g029440.1, Sb04g022350.1, Sb04g021550.1, Sb04g002180.1, Sb03g013420.1, Sb01g037120.1, Sb0067s002010.1, Sb0067s002110.1, Sb0067s002130.1, Sb0067s002240.1, Sb06g023760.1, Sb06g031910.1, Sb06g031920.1, Sb06g031930.1, Sb04g000620.1, Sb04g021810.1, Sb04g021810.2, Sb04g021810.3, Sb03g008810.1, Sb03g030470.1, Sb03g042460.1, Sb01g046230.1, Sb10g008280.1, Sb07g001320.1, Sb07g001320.2, Sb07g001320.3

Identifier: SUCUTIL-PWY
Synonyms: sucrose degradation 1
Pathway class: Sucrose
Linked pathways: fructose-6-phosphate -> glycolysis I; β-D-glucose-6-phosphate -> glycolysis I; a protein-Nτ-phospho-L-histidine -> phosphoenolpyruvate + a protein histidine <=> pyruvate + a protein-Nτ-phospho-L-histidine
Expected taxonomic range: Proteobacteria; Firmicutes
Evidence: computational
